Spermidine biosynthesis in Thermanaeromonas toyohensis ToBE

Class: Amine and polyamine biosynthesis. Proteins placed by automatic annotation (unreviewed entries).

Sub-pathway: spermidine from putrescine
Step 1 of 1: spermidine synthase (EC 2.5.1.16). Genes: speE (SAMN00808754_2738, A0A1W1W0E2)
  S-adenosyl 3-(methylsulfanyl)propylamine + putrescine = S-methyl-5'-thioadenosine + spermidine + H(+) [RHEA:12721]
